Glycerolipid metabolism in Rhodotorula toruloides (part 1 of 3)
Subsystem of IMPORTMODELS (hanpo-GEM), a genome-scale metabolic model of Rhodotorula toruloides. It holds 279 reactions and 30 genes.

1. aldehyde dehydrogenase (2-methylbutanol, NADP), EC 1.1.1.-, 1.1.1.2
   2-methylbutanal + H+ + NADPH -> 2-methylbutanol + NADP(+)  (cytoplasm)
   Genes: RHTO_00641 or RHTO_01922 or RHTO_01930 or RHTO_03963 or RHTO_06555 or RHTO_07249 or RHTO_07889
   Note: Included by getModelFromHomology

2. aldehyde dehydrogenase (acetaldehyde, NADP), EC 1.2.1.4
   acetaldehyde + H2O + NADP(+) -> acetate + 2 H+ + NADPH  (cytoplasm)
   Genes: RHTO_04310 or RHTO_04425 or RHTO_05838
   Note: Included by getModelFromHomology

3. aldehyde dehydrogenase (indole-3-acetaldehyde, NADP), EC 1.2.1.4
   H2O + indol-3-ylacetaldehyde + NADP(+) -> 2 H+ + indole-3-acetate + NADPH  (cytoplasm)
   Genes: RHTO_04310 or RHTO_04425 or RHTO_05838
   Note: Included by getModelFromHomology

4. glycerol dehydrogenase (NADP-dependent), EC 1.1.1.156
   glycerol + NADP(+) -> glycerone + H+ + NADPH  (cytoplasm)
   Genes: RHTO_00641 or RHTO_03032 or RHTO_03963 or RHTO_06555 or RHTO_07387
   Note: Included by getModelFromHomology

5. dihydroxyacetone kinase, EC 2.7.1.28, 2.7.1.29
   ATP + glycerone -> ADP + dihydroxyacetone phosphate + H+  (cytoplasm)
   Genes: RHTO_04669
   Note: Included by getModelFromHomology

6. aldehyde dehydrogenase (2-phenylethanol, NADP), EC 1.1.1.2
   H+ + NADPH + phenylacetaldehyde -> 2-phenylethanol + NADP(+)  (cytoplasm)
   Genes: RHTO_01922 or RHTO_01930 or RHTO_07249 or RHTO_07889
   Note: Included by getModelFromHomology

7. aldehyde dehydrogenase (acetylaldehyde, NAD), EC 1.2.1.5
   acetaldehyde + H2O + NAD -> acetate + 2 H+ + NADH  (mitochondrion)
   Genes: RHTO_02062 or RHTO_04310 or RHTO_04425 or RHTO_05838
   Note: Included by getModelFromHomology

8. aldehyde dehydrogenase (acetylaldehyde, NADP), EC 1.2.1.5
   acetaldehyde + H2O + NADP(+) -> acetate + 2 H+ + NADPH  (mitochondrion)
   Genes: RHTO_02062 or RHTO_04310 or RHTO_04425 or RHTO_05838
   Note: Included by getModelFromHomology

9. aldehyde dehydrogenase (indole-3-acetaldehyde, NAD), EC 1.2.1.5
   H2O + indol-3-ylacetaldehyde + NAD -> 2 H+ + indole-3-acetate + NADH  (mitochondrion)
   Genes: RHTO_02062 or RHTO_04310 or RHTO_04425 or RHTO_05838
   Note: Included by getModelFromHomology

10. aldehyde dehydrogenase (indole-3-acetaldehyde, NADP), EC 1.2.1.5
   H2O + indol-3-ylacetaldehyde + NADP(+) -> 2 H+ + indole-3-acetate + NADPH  (mitochondrion)
   Genes: RHTO_02062 or RHTO_04310 or RHTO_04425 or RHTO_05838
   Note: Included by getModelFromHomology

11. aldehyde dehydrogenase (isoamyl alcohol, NADP), EC 1.1.1.2
   3-methylbutanal + H+ + NADPH -> isoamylol + NADP(+)  (cytoplasm)
   Genes: RHTO_01922 or RHTO_01930 or RHTO_07249 or RHTO_07889
   Note: Included by getModelFromHomology

12. aldehyde dehydrogenase (isobutyl alcohol, NADP), EC 1.1.1.2
   H+ + isobutyraldehyde + NADPH -> isobutanol + NADP(+)  (cytoplasm)
   Genes: RHTO_01922 or RHTO_01930 or RHTO_07249 or RHTO_07889
   Note: Included by getModelFromHomology

13. Aminobutyraldehyde dehydrogenase, EC 1.2.1.5
   4-aminobutanal + H2O + NAD -> gamma-aminobutyrate + 2 H+ + NADH  (mitochondrion)
   Genes: RHTO_02062 or RHTO_04310 or RHTO_04425 or RHTO_05838
   Note: Included by getModelFromHomology

14. glycerol-3-phosphate acyltransferase (16:0), ER membrane, EC 2.3.1.15, 2.3.1.42
   palmitoyl-CoA + glycerol 3-phosphate -> CoA + 1-acyl-sn-glycerol 3-phosphate (16:0)  (endoplasmic reticulum membrane)
   Genes: RHTO_03058
   Note: Included by getModelFromHomology

15. 1-acyl-sn-glycerol-3-phosphate acyltransferase (1-16:0, 2-16:1), ER membrane, EC 2.3.1.23, 2.3.1.51
   palmitoleoyl-CoA(4-) + 1-acyl-sn-glycerol 3-phosphate (16:0) -> CoA + phosphatidate (1-16:0, 2-16:1)  (endoplasmic reticulum membrane)
   Genes: RHTO_05332
   Note: Included by getModelFromHomology

16. PA phosphatase (1-16:0, 2-16:1), ER membrane, EC 3.1.3.4
   H2O + phosphatidate (1-16:0, 2-16:1) -> phosphate + diglyceride (1-16:0, 2-16:1)  (endoplasmic reticulum membrane)
   Genes: RHTO_04894
   Note: Included by getModelFromHomology

17. diacylglycerol acyltransferase (1-16:0, 2-16:1, 3-16:0), ER membrane, EC 2.3.1.20, 2.3.1.22, 2.3.1.26
   palmitoyl-CoA + diglyceride (1-16:0, 2-16:1) -> CoA + triglyceride (1-16:0, 2-16:1, 3-16:0)  (endoplasmic reticulum membrane)
   Genes: RHTO0S_04e04720g or RHTO_00726 or RHTO_01962
   Note: Included by getModelFromHomology

18. diacylglycerol acyltransferase (1-16:0, 2-16:1, 3-16:1), ER membrane, EC 2.3.1.20, 2.3.1.22, 2.3.1.26
   palmitoleoyl-CoA(4-) + diglyceride (1-16:0, 2-16:1) -> CoA + triglyceride (1-16:0, 2-16:1, 3-16:1)  (endoplasmic reticulum membrane)
   Genes: RHTO0S_04e04720g or RHTO_00726 or RHTO_01962
   Note: Included by getModelFromHomology

19. PE (1-16:0, 2-16:1) diacylglycerol (1-16:0, 2-16:1) acyltransferase, ER membrane, EC 2.3.1.158
   diglyceride (1-16:0, 2-16:1) + phosphatidylethanolamine (1-16:0, 2-16:1) <-> triglyceride (1-16:0, 2-16:1, 3-16:1) + 1-acylglycerophosphoethanolamine (16:0)  (endoplasmic reticulum membrane)
   Genes: RHTO_01945
   Note: Included by getModelFromHomology

20. PE (1-16:1, 2-16:1) diacylglycerol (1-16:0, 2-16:1) acyltransferase, ER membrane, EC 2.3.1.158
   diglyceride (1-16:0, 2-16:1) + phosphatidylethanolamine (1-16:1, 2-16:1) <-> triglyceride (1-16:0, 2-16:1, 3-16:1) + 1-acylglycerophosphoethanolamine (16:1)  (endoplasmic reticulum membrane)
   Genes: RHTO_01945
   Note: Included by getModelFromHomology

21. PE (1-18:0, 2-16:1) diacylglycerol (1-16:0, 2-16:1) acyltransferase, ER membrane, EC 2.3.1.158
   diglyceride (1-16:0, 2-16:1) + phosphatidylethanolamine (1-18:0, 2-16:1) <-> triglyceride (1-16:0, 2-16:1, 3-16:1) + 1-acylglycerophosphoethanolamine (18:0)  (endoplasmic reticulum membrane)
   Genes: RHTO_01945
   Note: Included by getModelFromHomology

22. PE (1-18:1, 2-16:1) diacylglycerol (1-16:0, 2-16:1) acyltransferase, ER membrane, EC 2.3.1.158
   diglyceride (1-16:0, 2-16:1) + phosphatidylethanolamine (1-18:1, 2-16:1) <-> triglyceride (1-16:0, 2-16:1, 3-16:1) + 1-acylglycerophosphoethanolamine (18:1)  (endoplasmic reticulum membrane)
   Genes: RHTO_01945
   Note: Included by getModelFromHomology

23. PC (1-16:0, 2-16:1) diacylglycerol (1-16:0, 2-16:1) acyltransferase, ER membrane, EC 2.3.1.158
   diglyceride (1-16:0, 2-16:1) + phosphatidylcholine (1-16:0, 2-16:1) <-> triglyceride (1-16:0, 2-16:1, 3-16:1) + 1-acylglycerophosphocholine (16:0)  (endoplasmic reticulum membrane)
   Genes: RHTO_01945
   Note: Included by getModelFromHomology

24. PC (1-16:1, 2-16:1) diacylglycerol (1-16:0, 2-16:1) acyltransferase, ER membrane, EC 2.3.1.158
   diglyceride (1-16:0, 2-16:1) + phosphatidylcholine (1-16:1, 2-16:1) <-> triglyceride (1-16:0, 2-16:1, 3-16:1) + 1-acylglycerophosphocholine (16:1)  (endoplasmic reticulum membrane)
   Genes: RHTO_01945
   Note: Included by getModelFromHomology

25. PC (1-18:0, 2-16:1) diacylglycerol (1-16:0, 2-16:1) acyltransferase, ER membrane, EC 2.3.1.158
   diglyceride (1-16:0, 2-16:1) + phosphatidylcholine (1-18:0, 2-16:1) <-> triglyceride (1-16:0, 2-16:1, 3-16:1) + 1-acylglycerophosphocholine (18:0)  (endoplasmic reticulum membrane)
   Genes: RHTO_01945
   Note: Included by getModelFromHomology

26. PC (1-18:1, 2-16:1) diacylglycerol (1-16:0, 2-16:1) acyltransferase, ER membrane, EC 2.3.1.158
   diglyceride (1-16:0, 2-16:1) + phosphatidylcholine (1-18:1, 2-16:1) <-> triglyceride (1-16:0, 2-16:1, 3-16:1) + 1-acylglycerophosphocholine (18:1)  (endoplasmic reticulum membrane)
   Genes: RHTO_01945
   Note: Included by getModelFromHomology

27. PC (1-18:1, 2-18:1) diacylglycerol (1-16:0, 2-16:1) acyltransferase, ER membrane, EC 2.3.1.158
   diglyceride (1-16:0, 2-16:1) + phosphatidylcholine (1-18:1, 2-18:1) <-> triglyceride (1-16:0, 2-16:1, 3-18:1) + 1-acylglycerophosphocholine (18:1)  (endoplasmic reticulum membrane)
   Genes: RHTO_01945
   Note: Included by getModelFromHomology

28. PE (1-16:0, 2-18:1) diacylglycerol (1-16:0, 2-16:1) acyltransferase, ER membrane, EC 2.3.1.158
   diglyceride (1-16:0, 2-16:1) + phosphatidylethanolamine (1-16:0, 2-18:1) <-> triglyceride (1-16:0, 2-16:1, 3-18:1) + 1-acylglycerophosphoethanolamine (16:0)  (endoplasmic reticulum membrane)
   Genes: RHTO_01945
   Note: Included by getModelFromHomology

29. PE (1-16:1, 2-18:1) diacylglycerol (1-16:0, 2-16:1) acyltransferase, ER membrane, EC 2.3.1.158
   diglyceride (1-16:0, 2-16:1) + phosphatidylethanolamine (1-16:1, 2-18:1) <-> triglyceride (1-16:0, 2-16:1, 3-18:1) + 1-acylglycerophosphoethanolamine (16:1)  (endoplasmic reticulum membrane)
   Genes: RHTO_01945
   Note: Included by getModelFromHomology

30. PE (1-18:0, 2-18:1) diacylglycerol (1-16:0, 2-16:1) acyltransferase, ER membrane, EC 2.3.1.158
   diglyceride (1-16:0, 2-16:1) + phosphatidylethanolamine (1-18:0, 2-18:1) <-> triglyceride (1-16:0, 2-16:1, 3-18:1) + 1-acylglycerophosphoethanolamine (18:0)  (endoplasmic reticulum membrane)
   Genes: RHTO_01945
   Note: Included by getModelFromHomology

31. PE (1-18:1, 2-18:1) diacylglycerol (1-16:0, 2-16:1) acyltransferase, ER membrane, EC 2.3.1.158
   diglyceride (1-16:0, 2-16:1) + phosphatidylethanolamine (1-18:1, 2-18:1) <-> triglyceride (1-16:0, 2-16:1, 3-18:1) + 1-acylglycerophosphoethanolamine (18:1)  (endoplasmic reticulum membrane)
   Genes: RHTO_01945
   Note: Included by getModelFromHomology

32. PC (1-16:0, 2-18:1) diacylglycerol (1-16:0, 2-16:1) acyltransferase, ER membrane, EC 2.3.1.158
   diglyceride (1-16:0, 2-16:1) + phosphatidylcholine (1-16:0, 2-18:1) <-> triglyceride (1-16:0, 2-16:1, 3-18:1) + 1-acylglycerophosphocholine (16:0)  (endoplasmic reticulum membrane)
   Genes: RHTO_01945
   Note: Included by getModelFromHomology

33. PC (1-16:1, 2-18:1) diacylglycerol (1-16:0, 2-16:1) acyltransferase, ER membrane, EC 2.3.1.158
   diglyceride (1-16:0, 2-16:1) + phosphatidylcholine (1-16:1, 2-18:1) <-> triglyceride (1-16:0, 2-16:1, 3-18:1) + 1-acylglycerophosphocholine (16:1)  (endoplasmic reticulum membrane)
   Genes: RHTO_01945
   Note: Included by getModelFromHomology

34. PC (1-18:0, 2-18:1) diacylglycerol (1-16:0, 2-16:1) acyltransferase, ER membrane, EC 2.3.1.158
   diglyceride (1-16:0, 2-16:1) + phosphatidylcholine (1-18:0, 2-18:1) <-> triglyceride (1-16:0, 2-16:1, 3-18:1) + 1-acylglycerophosphocholine (18:0)  (endoplasmic reticulum membrane)
   Genes: RHTO_01945
   Note: Included by getModelFromHomology

35. PC (1-18:0, 2-16:1) diacylglycerol (1-16:1, 2-16:1) acyltransferase, ER membrane, EC 2.3.1.158
   diglyceride (1-16:1, 2-16:1) + phosphatidylcholine (1-18:0, 2-16:1) <-> triglyceride (1-16:1, 2-16:1, 3-16:1) + 1-acylglycerophosphocholine (18:0)  (endoplasmic reticulum membrane)
   Genes: RHTO_01945
   Note: Included by getModelFromHomology

36. PE (1-16:0, 2-16:1) diacylglycerol (1-16:1, 2-16:1) acyltransferase, ER membrane, EC 2.3.1.158
   diglyceride (1-16:1, 2-16:1) + phosphatidylethanolamine (1-16:0, 2-16:1) <-> triglyceride (1-16:1, 2-16:1, 3-16:1) + 1-acylglycerophosphoethanolamine (16:0)  (endoplasmic reticulum membrane)
   Genes: RHTO_01945
   Note: Included by getModelFromHomology

37. PE (1-16:1, 2-16:1) diacylglycerol (1-16:1, 2-16:1) acyltransferase, ER membrane, EC 2.3.1.158
   diglyceride (1-16:1, 2-16:1) + phosphatidylethanolamine (1-16:1, 2-16:1) <-> triglyceride (1-16:1, 2-16:1, 3-16:1) + 1-acylglycerophosphoethanolamine (16:1)  (endoplasmic reticulum membrane)
   Genes: RHTO_01945
   Note: Included by getModelFromHomology

38. PE (1-18:0, 2-16:1) diacylglycerol (1-16:1, 2-16:1) acyltransferase, ER membrane, EC 2.3.1.158
   diglyceride (1-16:1, 2-16:1) + phosphatidylethanolamine (1-18:0, 2-16:1) <-> triglyceride (1-16:1, 2-16:1, 3-16:1) + 1-acylglycerophosphoethanolamine (18:0)  (endoplasmic reticulum membrane)
   Genes: RHTO_01945
   Note: Included by getModelFromHomology

39. PE (1-18:1, 2-16:1) diacylglycerol (1-16:1, 2-16:1) acyltransferase, ER membrane, EC 2.3.1.158
   diglyceride (1-16:1, 2-16:1) + phosphatidylethanolamine (1-18:1, 2-16:1) <-> triglyceride (1-16:1, 2-16:1, 3-16:1) + 1-acylglycerophosphoethanolamine (18:1)  (endoplasmic reticulum membrane)
   Genes: RHTO_01945
   Note: Included by getModelFromHomology

40. PC (1-16:0, 2-16:1) diacylglycerol (1-16:1, 2-16:1) acyltransferase, ER membrane, EC 2.3.1.158
   diglyceride (1-16:1, 2-16:1) + phosphatidylcholine (1-16:0, 2-16:1) <-> triglyceride (1-16:1, 2-16:1, 3-16:1) + 1-acylglycerophosphocholine (16:0)  (endoplasmic reticulum membrane)
   Genes: RHTO_01945
   Note: Included by getModelFromHomology

41. PC (1-16:1, 2-16:1) diacylglycerol (1-16:1, 2-16:1) acyltransferase, ER membrane, EC 2.3.1.158
   diglyceride (1-16:1, 2-16:1) + phosphatidylcholine (1-16:1, 2-16:1) <-> triglyceride (1-16:1, 2-16:1, 3-16:1) + 1-acylglycerophosphocholine (16:1)  (endoplasmic reticulum membrane)
   Genes: RHTO_01945
   Note: Included by getModelFromHomology

42. PC (1-18:1, 2-16:1) diacylglycerol (1-16:1, 2-16:1) acyltransferase, ER membrane, EC 2.3.1.158
   diglyceride (1-16:1, 2-16:1) + phosphatidylcholine (1-18:1, 2-16:1) <-> triglyceride (1-16:1, 2-16:1, 3-16:1) + 1-acylglycerophosphocholine (18:1)  (endoplasmic reticulum membrane)
   Genes: RHTO_01945
   Note: Included by getModelFromHomology

43. PC (1-18:1, 2-18:1) diacylglycerol (1-16:1, 2-16:1) acyltransferase, ER membrane, EC 2.3.1.158
   diglyceride (1-16:1, 2-16:1) + phosphatidylcholine (1-18:1, 2-18:1) <-> triglyceride (1-16:1, 2-16:1, 3-18:1) + 1-acylglycerophosphocholine (18:1)  (endoplasmic reticulum membrane)
   Genes: RHTO_01945
   Note: Included by getModelFromHomology

44. PE (1-16:0, 2-18:1) diacylglycerol (1-16:1, 2-16:1) acyltransferase, ER membrane, EC 2.3.1.158
   diglyceride (1-16:1, 2-16:1) + phosphatidylethanolamine (1-16:0, 2-18:1) <-> triglyceride (1-16:1, 2-16:1, 3-18:1) + 1-acylglycerophosphoethanolamine (16:0)  (endoplasmic reticulum membrane)
   Genes: RHTO_01945
   Note: Included by getModelFromHomology

45. PE (1-16:1, 2-18:1) diacylglycerol (1-16:1, 2-16:1) acyltransferase, ER membrane, EC 2.3.1.158
   diglyceride (1-16:1, 2-16:1) + phosphatidylethanolamine (1-16:1, 2-18:1) <-> triglyceride (1-16:1, 2-16:1, 3-18:1) + 1-acylglycerophosphoethanolamine (16:1)  (endoplasmic reticulum membrane)
   Genes: RHTO_01945
   Note: Included by getModelFromHomology

46. PE (1-18:0, 2-18:1) diacylglycerol (1-16:1, 2-16:1) acyltransferase, ER membrane, EC 2.3.1.158
   diglyceride (1-16:1, 2-16:1) + phosphatidylethanolamine (1-18:0, 2-18:1) <-> triglyceride (1-16:1, 2-16:1, 3-18:1) + 1-acylglycerophosphoethanolamine (18:0)  (endoplasmic reticulum membrane)
   Genes: RHTO_01945
   Note: Included by getModelFromHomology

47. PE (1-18:1, 2-18:1) diacylglycerol (1-16:1, 2-16:1) acyltransferase, ER membrane, EC 2.3.1.158
   diglyceride (1-16:1, 2-16:1) + phosphatidylethanolamine (1-18:1, 2-18:1) <-> triglyceride (1-16:1, 2-16:1, 3-18:1) + 1-acylglycerophosphoethanolamine (18:1)  (endoplasmic reticulum membrane)
   Genes: RHTO_01945
   Note: Included by getModelFromHomology

48. PC (1-16:0, 2-18:1) diacylglycerol (1-16:1, 2-16:1) acyltransferase, ER membrane, EC 2.3.1.158
   diglyceride (1-16:1, 2-16:1) + phosphatidylcholine (1-16:0, 2-18:1) <-> triglyceride (1-16:1, 2-16:1, 3-18:1) + 1-acylglycerophosphocholine (16:0)  (endoplasmic reticulum membrane)
   Genes: RHTO_01945
   Note: Included by getModelFromHomology

49. PC (1-16:1, 2-18:1) diacylglycerol (1-16:1, 2-16:1) acyltransferase, ER membrane, EC 2.3.1.158
   diglyceride (1-16:1, 2-16:1) + phosphatidylcholine (1-16:1, 2-18:1) <-> triglyceride (1-16:1, 2-16:1, 3-18:1) + 1-acylglycerophosphocholine (16:1)  (endoplasmic reticulum membrane)
   Genes: RHTO_01945
   Note: Included by getModelFromHomology

50. PC (1-18:0, 2-18:1) diacylglycerol (1-16:1, 2-16:1) acyltransferase, ER membrane, EC 2.3.1.158
   diglyceride (1-16:1, 2-16:1) + phosphatidylcholine (1-18:0, 2-18:1) <-> triglyceride (1-16:1, 2-16:1, 3-18:1) + 1-acylglycerophosphocholine (18:0)  (endoplasmic reticulum membrane)
   Genes: RHTO_01945
   Note: Included by getModelFromHomology

51. PC (1-18:0, 2-16:1) diacylglycerol (1-18:0, 2-16:1) acyltransferase, ER membrane, EC 2.3.1.158
   diglyceride (1-18:0, 2-16:1) + phosphatidylcholine (1-18:0, 2-16:1) <-> triglyceride (1-18:0, 2-16:1, 3-16:1) + 1-acylglycerophosphocholine (18:0)  (endoplasmic reticulum membrane)
   Genes: RHTO_01945
   Note: Included by getModelFromHomology

52. PE (1-16:0, 2-16:1) diacylglycerol (1-18:0, 2-16:1) acyltransferase, ER membrane, EC 2.3.1.158
   diglyceride (1-18:0, 2-16:1) + phosphatidylethanolamine (1-16:0, 2-16:1) <-> triglyceride (1-18:0, 2-16:1, 3-16:1) + 1-acylglycerophosphoethanolamine (16:0)  (endoplasmic reticulum membrane)
   Genes: RHTO_01945
   Note: Included by getModelFromHomology

53. PE (1-16:1, 2-16:1) diacylglycerol (1-18:0, 2-16:1) acyltransferase, ER membrane, EC 2.3.1.158
   diglyceride (1-18:0, 2-16:1) + phosphatidylethanolamine (1-16:1, 2-16:1) <-> triglyceride (1-18:0, 2-16:1, 3-16:1) + 1-acylglycerophosphoethanolamine (16:1)  (endoplasmic reticulum membrane)
   Genes: RHTO_01945
   Note: Included by getModelFromHomology

54. PE (1-18:0, 2-16:1) diacylglycerol (1-18:0, 2-16:1) acyltransferase, ER membrane, EC 2.3.1.158
   diglyceride (1-18:0, 2-16:1) + phosphatidylethanolamine (1-18:0, 2-16:1) <-> triglyceride (1-18:0, 2-16:1, 3-16:1) + 1-acylglycerophosphoethanolamine (18:0)  (endoplasmic reticulum membrane)
   Genes: RHTO_01945
   Note: Included by getModelFromHomology

55. PE (1-18:1, 2-16:1) diacylglycerol (1-18:0, 2-16:1) acyltransferase, ER membrane, EC 2.3.1.158
   diglyceride (1-18:0, 2-16:1) + phosphatidylethanolamine (1-18:1, 2-16:1) <-> triglyceride (1-18:0, 2-16:1, 3-16:1) + 1-acylglycerophosphoethanolamine (18:1)  (endoplasmic reticulum membrane)
   Genes: RHTO_01945
   Note: Included by getModelFromHomology

56. PC (1-16:0, 2-16:1) diacylglycerol (1-18:0, 2-16:1) acyltransferase, ER membrane, EC 2.3.1.158
   diglyceride (1-18:0, 2-16:1) + phosphatidylcholine (1-16:0, 2-16:1) <-> triglyceride (1-18:0, 2-16:1, 3-16:1) + 1-acylglycerophosphocholine (16:0)  (endoplasmic reticulum membrane)
   Genes: RHTO_01945
   Note: Included by getModelFromHomology

57. PC (1-16:1, 2-16:1) diacylglycerol (1-18:0, 2-16:1) acyltransferase, ER membrane, EC 2.3.1.158
   diglyceride (1-18:0, 2-16:1) + phosphatidylcholine (1-16:1, 2-16:1) <-> triglyceride (1-18:0, 2-16:1, 3-16:1) + 1-acylglycerophosphocholine (16:1)  (endoplasmic reticulum membrane)
   Genes: RHTO_01945
   Note: Included by getModelFromHomology

58. PC (1-18:1, 2-16:1) diacylglycerol (1-18:0, 2-16:1) acyltransferase, ER membrane, EC 2.3.1.158
   diglyceride (1-18:0, 2-16:1) + phosphatidylcholine (1-18:1, 2-16:1) <-> triglyceride (1-18:0, 2-16:1, 3-16:1) + 1-acylglycerophosphocholine (18:1)  (endoplasmic reticulum membrane)
   Genes: RHTO_01945
   Note: Included by getModelFromHomology

59. PC (1-18:1, 2-18:1) diacylglycerol (1-18:0, 2-16:1) acyltransferase, ER membrane, EC 2.3.1.158
   diglyceride (1-18:0, 2-16:1) + phosphatidylcholine (1-18:1, 2-18:1) <-> triglyceride (1-18:0, 2-16:1, 3-18:1) + 1-acylglycerophosphocholine (18:1)  (endoplasmic reticulum membrane)
   Genes: RHTO_01945
   Note: Included by getModelFromHomology

60. PE (1-16:0, 2-18:1) diacylglycerol (1-18:0, 2-16:1) acyltransferase, ER membrane, EC 2.3.1.158
   diglyceride (1-18:0, 2-16:1) + phosphatidylethanolamine (1-16:0, 2-18:1) <-> triglyceride (1-18:0, 2-16:1, 3-18:1) + 1-acylglycerophosphoethanolamine (16:0)  (endoplasmic reticulum membrane)
   Genes: RHTO_01945
   Note: Included by getModelFromHomology

61. PE (1-16:1, 2-18:1) diacylglycerol (1-18:0, 2-16:1) acyltransferase, ER membrane, EC 2.3.1.158
   diglyceride (1-18:0, 2-16:1) + phosphatidylethanolamine (1-16:1, 2-18:1) <-> triglyceride (1-18:0, 2-16:1, 3-18:1) + 1-acylglycerophosphoethanolamine (16:1)  (endoplasmic reticulum membrane)
   Genes: RHTO_01945
   Note: Included by getModelFromHomology

62. PE (1-18:0, 2-18:1) diacylglycerol (1-18:0, 2-16:1) acyltransferase, ER membrane, EC 2.3.1.158
   diglyceride (1-18:0, 2-16:1) + phosphatidylethanolamine (1-18:0, 2-18:1) <-> triglyceride (1-18:0, 2-16:1, 3-18:1) + 1-acylglycerophosphoethanolamine (18:0)  (endoplasmic reticulum membrane)
   Genes: RHTO_01945
   Note: Included by getModelFromHomology

63. PE (1-18:1, 2-18:1) diacylglycerol (1-18:0, 2-16:1) acyltransferase, ER membrane, EC 2.3.1.158
   diglyceride (1-18:0, 2-16:1) + phosphatidylethanolamine (1-18:1, 2-18:1) <-> triglyceride (1-18:0, 2-16:1, 3-18:1) + 1-acylglycerophosphoethanolamine (18:1)  (endoplasmic reticulum membrane)
   Genes: RHTO_01945
   Note: Included by getModelFromHomology

64. PC (1-16:0, 2-18:1) diacylglycerol (1-18:0, 2-16:1) acyltransferase, ER membrane, EC 2.3.1.158
   diglyceride (1-18:0, 2-16:1) + phosphatidylcholine (1-16:0, 2-18:1) <-> triglyceride (1-18:0, 2-16:1, 3-18:1) + 1-acylglycerophosphocholine (16:0)  (endoplasmic reticulum membrane)
   Genes: RHTO_01945
   Note: Included by getModelFromHomology

65. PC (1-16:1, 2-18:1) diacylglycerol (1-18:0, 2-16:1) acyltransferase, ER membrane, EC 2.3.1.158
   diglyceride (1-18:0, 2-16:1) + phosphatidylcholine (1-16:1, 2-18:1) <-> triglyceride (1-18:0, 2-16:1, 3-18:1) + 1-acylglycerophosphocholine (16:1)  (endoplasmic reticulum membrane)
   Genes: RHTO_01945
   Note: Included by getModelFromHomology

66. PC (1-18:0, 2-18:1) diacylglycerol (1-18:0, 2-16:1) acyltransferase, ER membrane, EC 2.3.1.158
   diglyceride (1-18:0, 2-16:1) + phosphatidylcholine (1-18:0, 2-18:1) <-> triglyceride (1-18:0, 2-16:1, 3-18:1) + 1-acylglycerophosphocholine (18:0)  (endoplasmic reticulum membrane)
   Genes: RHTO_01945
   Note: Included by getModelFromHomology

67. PC (1-18:0, 2-16:1) diacylglycerol (1-18:1, 2-16:1) acyltransferase, ER membrane, EC 2.3.1.158
   diglyceride (1-18:1, 2-16:1) + phosphatidylcholine (1-18:0, 2-16:1) <-> triglyceride (1-18:1, 2-16:1, 3-16:1) + 1-acylglycerophosphocholine (18:0)  (endoplasmic reticulum membrane)
   Genes: RHTO_01945
   Note: Included by getModelFromHomology

68. PE (1-16:0, 2-16:1) diacylglycerol (1-18:1, 2-16:1) acyltransferase, ER membrane, EC 2.3.1.158
   diglyceride (1-18:1, 2-16:1) + phosphatidylethanolamine (1-16:0, 2-16:1) <-> triglyceride (1-18:1, 2-16:1, 3-16:1) + 1-acylglycerophosphoethanolamine (16:0)  (endoplasmic reticulum membrane)
   Genes: RHTO_01945
   Note: Included by getModelFromHomology

69. PE (1-16:1, 2-16:1) diacylglycerol (1-18:1, 2-16:1) acyltransferase, ER membrane, EC 2.3.1.158
   diglyceride (1-18:1, 2-16:1) + phosphatidylethanolamine (1-16:1, 2-16:1) <-> triglyceride (1-18:1, 2-16:1, 3-16:1) + 1-acylglycerophosphoethanolamine (16:1)  (endoplasmic reticulum membrane)
   Genes: RHTO_01945
   Note: Included by getModelFromHomology

70. PE (1-18:0, 2-16:1) diacylglycerol (1-18:1, 2-16:1) acyltransferase, ER membrane, EC 2.3.1.158
   diglyceride (1-18:1, 2-16:1) + phosphatidylethanolamine (1-18:0, 2-16:1) <-> triglyceride (1-18:1, 2-16:1, 3-16:1) + 1-acylglycerophosphoethanolamine (18:0)  (endoplasmic reticulum membrane)
   Genes: RHTO_01945
   Note: Included by getModelFromHomology

71. PE (1-18:1, 2-16:1) diacylglycerol (1-18:1, 2-16:1) acyltransferase, ER membrane, EC 2.3.1.158
   diglyceride (1-18:1, 2-16:1) + phosphatidylethanolamine (1-18:1, 2-16:1) <-> triglyceride (1-18:1, 2-16:1, 3-16:1) + 1-acylglycerophosphoethanolamine (18:1)  (endoplasmic reticulum membrane)
   Genes: RHTO_01945
   Note: Included by getModelFromHomology

72. PC (1-16:0, 2-16:1) diacylglycerol (1-18:1, 2-16:1) acyltransferase, ER membrane, EC 2.3.1.158
   diglyceride (1-18:1, 2-16:1) + phosphatidylcholine (1-16:0, 2-16:1) <-> triglyceride (1-18:1, 2-16:1, 3-16:1) + 1-acylglycerophosphocholine (16:0)  (endoplasmic reticulum membrane)
   Genes: RHTO_01945
   Note: Included by getModelFromHomology

73. PC (1-16:1, 2-16:1) diacylglycerol (1-18:1, 2-16:1) acyltransferase, ER membrane, EC 2.3.1.158
   diglyceride (1-18:1, 2-16:1) + phosphatidylcholine (1-16:1, 2-16:1) <-> triglyceride (1-18:1, 2-16:1, 3-16:1) + 1-acylglycerophosphocholine (16:1)  (endoplasmic reticulum membrane)
   Genes: RHTO_01945
   Note: Included by getModelFromHomology

74. PC (1-18:1, 2-16:1) diacylglycerol (1-18:1, 2-16:1) acyltransferase, ER membrane, EC 2.3.1.158
   diglyceride (1-18:1, 2-16:1) + phosphatidylcholine (1-18:1, 2-16:1) <-> triglyceride (1-18:1, 2-16:1, 3-16:1) + 1-acylglycerophosphocholine (18:1)  (endoplasmic reticulum membrane)
   Genes: RHTO_01945
   Note: Included by getModelFromHomology

75. PC (1-18:1, 2-18:1) diacylglycerol (1-18:1, 2-16:1) acyltransferase, ER membrane, EC 2.3.1.158
   diglyceride (1-18:1, 2-16:1) + phosphatidylcholine (1-18:1, 2-18:1) <-> triglyceride (1-18:1, 2-16:1, 3-18:1) + 1-acylglycerophosphocholine (18:1)  (endoplasmic reticulum membrane)
   Genes: RHTO_01945
   Note: Included by getModelFromHomology

76. PE (1-16:0, 2-18:1) diacylglycerol (1-18:1, 2-16:1) acyltransferase, ER membrane, EC 2.3.1.158
   diglyceride (1-18:1, 2-16:1) + phosphatidylethanolamine (1-16:0, 2-18:1) <-> triglyceride (1-18:1, 2-16:1, 3-18:1) + 1-acylglycerophosphoethanolamine (16:0)  (endoplasmic reticulum membrane)
   Genes: RHTO_01945
   Note: Included by getModelFromHomology

77. PE (1-16:1, 2-18:1) diacylglycerol (1-18:1, 2-16:1) acyltransferase, ER membrane, EC 2.3.1.158
   diglyceride (1-18:1, 2-16:1) + phosphatidylethanolamine (1-16:1, 2-18:1) <-> triglyceride (1-18:1, 2-16:1, 3-18:1) + 1-acylglycerophosphoethanolamine (16:1)  (endoplasmic reticulum membrane)
   Genes: RHTO_01945
   Note: Included by getModelFromHomology

78. PE (1-18:0, 2-18:1) diacylglycerol (1-18:1, 2-16:1) acyltransferase, ER membrane, EC 2.3.1.158
   diglyceride (1-18:1, 2-16:1) + phosphatidylethanolamine (1-18:0, 2-18:1) <-> triglyceride (1-18:1, 2-16:1, 3-18:1) + 1-acylglycerophosphoethanolamine (18:0)  (endoplasmic reticulum membrane)
   Genes: RHTO_01945
   Note: Included by getModelFromHomology

79. PE (1-18:1, 2-18:1) diacylglycerol (1-18:1, 2-16:1) acyltransferase, ER membrane, EC 2.3.1.158
   diglyceride (1-18:1, 2-16:1) + phosphatidylethanolamine (1-18:1, 2-18:1) <-> triglyceride (1-18:1, 2-16:1, 3-18:1) + 1-acylglycerophosphoethanolamine (18:1)  (endoplasmic reticulum membrane)
   Genes: RHTO_01945
   Note: Included by getModelFromHomology

80. PC (1-16:0, 2-18:1) diacylglycerol (1-18:1, 2-16:1) acyltransferase, ER membrane, EC 2.3.1.158
   diglyceride (1-18:1, 2-16:1) + phosphatidylcholine (1-16:0, 2-18:1) <-> triglyceride (1-18:1, 2-16:1, 3-18:1) + 1-acylglycerophosphocholine (16:0)  (endoplasmic reticulum membrane)
   Genes: RHTO_01945
   Note: Included by getModelFromHomology

81. PC (1-16:1, 2-18:1) diacylglycerol (1-18:1, 2-16:1) acyltransferase, ER membrane, EC 2.3.1.158
   diglyceride (1-18:1, 2-16:1) + phosphatidylcholine (1-16:1, 2-18:1) <-> triglyceride (1-18:1, 2-16:1, 3-18:1) + 1-acylglycerophosphocholine (16:1)  (endoplasmic reticulum membrane)
   Genes: RHTO_01945
   Note: Included by getModelFromHomology

82. PC (1-18:0, 2-18:1) diacylglycerol (1-18:1, 2-16:1) acyltransferase, ER membrane, EC 2.3.1.158
   diglyceride (1-18:1, 2-16:1) + phosphatidylcholine (1-18:0, 2-18:1) <-> triglyceride (1-18:1, 2-16:1, 3-18:1) + 1-acylglycerophosphocholine (18:0)  (endoplasmic reticulum membrane)
   Genes: RHTO_01945
   Note: Included by getModelFromHomology

83. PC (1-18:0, 2-16:1) diacylglycerol (1-16:0, 2-18:1) acyltransferase, ER membrane, EC 2.3.1.158
   diglyceride (1-16:0, 2-18:1) + phosphatidylcholine (1-18:0, 2-16:1) <-> triglyceride (1-16:0, 2-18:1, 3-16:1) + 1-acylglycerophosphocholine (18:0)  (endoplasmic reticulum membrane)
   Genes: RHTO_01945
   Note: Included by getModelFromHomology

84. PE (1-16:0, 2-16:1) diacylglycerol (1-16:0, 2-18:1) acyltransferase, ER membrane, EC 2.3.1.158
   diglyceride (1-16:0, 2-18:1) + phosphatidylethanolamine (1-16:0, 2-16:1) <-> triglyceride (1-16:0, 2-18:1, 3-16:1) + 1-acylglycerophosphoethanolamine (16:0)  (endoplasmic reticulum membrane)
   Genes: RHTO_01945
   Note: Included by getModelFromHomology

85. PE (1-16:1, 2-16:1) diacylglycerol (1-16:0, 2-18:1) acyltransferase, ER membrane, EC 2.3.1.158
   diglyceride (1-16:0, 2-18:1) + phosphatidylethanolamine (1-16:1, 2-16:1) <-> triglyceride (1-16:0, 2-18:1, 3-16:1) + 1-acylglycerophosphoethanolamine (16:1)  (endoplasmic reticulum membrane)
   Genes: RHTO_01945
   Note: Included by getModelFromHomology

86. PE (1-18:0, 2-16:1) diacylglycerol (1-16:0, 2-18:1) acyltransferase, ER membrane, EC 2.3.1.158
   diglyceride (1-16:0, 2-18:1) + phosphatidylethanolamine (1-18:0, 2-16:1) <-> triglyceride (1-16:0, 2-18:1, 3-16:1) + 1-acylglycerophosphoethanolamine (18:0)  (endoplasmic reticulum membrane)
   Genes: RHTO_01945
   Note: Included by getModelFromHomology

87. PE (1-18:1, 2-16:1) diacylglycerol (1-16:0, 2-18:1) acyltransferase, ER membrane, EC 2.3.1.158
   diglyceride (1-16:0, 2-18:1) + phosphatidylethanolamine (1-18:1, 2-16:1) <-> triglyceride (1-16:0, 2-18:1, 3-16:1) + 1-acylglycerophosphoethanolamine (18:1)  (endoplasmic reticulum membrane)
   Genes: RHTO_01945
   Note: Included by getModelFromHomology

88. PC (1-16:0, 2-16:1) diacylglycerol (1-16:0, 2-18:1) acyltransferase, ER membrane, EC 2.3.1.158
   diglyceride (1-16:0, 2-18:1) + phosphatidylcholine (1-16:0, 2-16:1) <-> triglyceride (1-16:0, 2-18:1, 3-16:1) + 1-acylglycerophosphocholine (16:0)  (endoplasmic reticulum membrane)
   Genes: RHTO_01945
   Note: Included by getModelFromHomology